Organism: Pleurocapsa PCC 7327, genome GCF_000317025.1 (Cyanobacteriota); 1 of 37 orthologous groups of one pathway present.

- MltE, Lytic murein transglycosylase or regulatory protein (may contain LysM/invasin domain), includes type III secretion system proteins IagB/IpgF/YsaH (COG0741): PLE7327_RS14290 (WP_015144516.1, 734 aa)
Not found in this genome: FlgN (COG3418), LcrH (COG6021), LcrQ (COG6030), SctA (COG6009), SctB (COG6010), SctD (COG6011), SctE (COG5613), SctF (COG6012), SctG (COG3126), SctI (COG6013), SctJ (COG4669), SctK (COG6014), SctL (COG1317), SctN (COG1157), SctO (COG6015), SctP (COG6016), SctQ (COG1886), SctR (COG4790), SctS (COG4794), SctT (COG4791), SctU (COG4792), SctV (COG4789), SctW (COG6017), SycN (COG6023), TyeA (COG6024), YlqH (COG2257), YopE (COG6025), YopH (COG5599), YopM (COG4886), YopP (COG6026), YopR (COG6028), YopT (COG6029), YscB (COG6020), YscE (COG6019), YscG (COG6018), YscX (COG6022)

Pathway or system: Type III secretion system.
